AMP biosynthesis via de novo pathway in Phytophthora cactorum

Class: Purine metabolism. Proteins placed by automatic annotation (unreviewed entries).

Sub-pathway: AMP from IMP
Step 1 of 2: adenylosuccinate synthase (EC 6.3.4.4). Genes: PC110_g7664 (A0A329SH34)
  IMP + L-aspartate + GTP = N(6)-(1,2-dicarboxyethyl)-AMP + GDP + phosphate + 2 H(+) [RHEA:15753]
Step 2 of 2: adenylosuccinate lyase (EC 4.3.2.2). Genes: PC110_g4713 (A0A329SQA0)
  N(6)-(1,2-dicarboxyethyl)-AMP = fumarate + AMP [RHEA:16853]
  (2S)-2-[5-amino-1-(5-phospho-beta-D-ribosyl)imidazole-4-carboxamido]succinate = 5-amino-1-(5-phospho-beta-D-ribosyl)imidazole-4-carboxamide + fumarate [RHEA:23920]
